Sec pathway in Isoalcanivorax pacificus W11-5

Genome GCF_000299335.2 (Gammaproteobacteria); 8 of 9 orthologous groups present.

- SecA, Preprotein translocase subunit SecA (COG0653): S7S_RS04875 (WP_008739558.1, 910 aa)
- SecB, Preprotein translocase subunit SecB (COG1952): S7S_RS01495 (WP_008736296.1, 157 aa)
- SecE, Preprotein translocase subunit SecE (COG0690): S7S_RS02805 (WP_008740398.1, 124 aa)
- SecG, Protein translocase subunit SecG (COG1314): S7S_RS16595 (WP_035202940.1, 153 aa)
- SecY, Preprotein translocase subunit SecY (COG0201): S7S_RS02970 (WP_008739999.1, 457 aa)
- Srp, Signal recognition particle GTPase Srp/Ffh (COG0541): S7S_RS04205 (WP_008738433.1, 468 aa)
- FtsY, Signal recognition particle GTPase FtsY (COG0552): S7S_RS00665 (WP_008739165.1, 370 aa)
- YidC, Membrane protein insertase Oxa1/YidC/SpoIIIJ (COG0706): S7S_RS18640 (WP_008734395.1, 582 aa)
Not found in this genome: Oxa1 (COG1422)
